Phospholipid metabolism in Alkaliphilus oremlandii OhILAs

Class: Lipid metabolism. Proteins placed by automatic annotation (unreviewed entries).

Member: acyl phosphate:glycerol-3-phosphate acyltransferase (EC 2.3.1.275). Genes: plsY (Clos_1400, A8MH57)
  an acyl phosphate + sn-glycerol 3-phosphate = a 1-acyl-sn-glycero-3-phosphate + phosphate [RHEA:34075]
